One subsystem of AGORA2 Gottschalkia acidurici 9a, a genome-scale metabolic model of Gottschalkia acidurici 9a, version 2.01: 5 reactions and 6 genes.
Reactions are grouped by the subsystem they have in other AGORA2 strains.

1. N-acetylglutamate synthase, EC 2.3.1.1
   Acetyl-CoA + L-glutamate → N-acetyl-L-glutamate(2-) + CoA + H+  (cytoplasm)
   Genes: Gottschalkia_acidurici_9a__.RAST.CDS.1940

2. N-acetyl-g-glutamyl-phosphate reductase, EC 1.2.1.38
   2-acetamido-5-oxopentanoate + NADP+ + phosphate ⇌ N-acetyl-L-gamma-glutamyl phosphate(3-) + H+ + NADPH  (cytoplasm)
   Genes: Gottschalkia_acidurici_9a__.RAST.CDS.2940 or Gottschalkia_acidurici_9a__.RAST.CDS.1941

3. L-Glutamate 5-Semialdehyde Dehydratase (Spontaneous)
   L-Glutamate 5-semialdehyde → 1-Pyrroline-5-carboxylate + H2O + H+  (cytoplasm)

4. ornithine carbamoyltransferase, EC 2.1.3.3
   Carbamoyl phosphate + Ornithine ⇌ L-citrulline + H+ + phosphate  (cytoplasm)
   Genes: Gottschalkia_acidurici_9a__.RAST.CDS.1927

5. Spermidine Synthase, EC 2.5.1.16
   S-Adenosylmethioninamine + Putrescine → 5-Methylthioadenosine + H+ + Spermidine  (cytoplasm)
   Genes: Gottschalkia_acidurici_9a__.RAST.CDS.148 or Gottschalkia_acidurici_9a__.RAST.CDS.2886

Subsystem: Urea cycle